# Pyruvate metabolism - Pseudomonas lalucatii
KEGG pathway plau00620
Organism: Pseudomonas lalucatii (Prokaryotes > Bacteria > other Gammaproteobacteria > Pseudomonas)
Projected from a reference pathway through KEGG orthologs, so not all of it need apply to this organism.
Only part of this genome's gene assignments is listed here.
Class: Metabolism > Carbohydrate metabolism

[Reactions]
- Enzyme N6-(dihydrolipoyl)lysine <=> Enzyme N6-(lipoyl)lysine. Enzyme N6-(dihydrolipoyl)lysine + NAD+ <=> Enzyme N6-(lipoyl)lysine + NADH + H+ (R07618, EC 1.8.1.4). Catalysed by dihydrolipoyl dehydrogenase: lpdA (I0D68_21040).
- (S)-Malate <=> Pyruvate + CO2. (S)-Malate + NADP+ <=> Pyruvate + CO2 + NADPH + H+ (R00216, EC 1.1.1.40). Catalysed by malate dehydrogenase (oxaloacetate-decarboxylating)(NADP+): I0D68_07425.
- Acetyl-CoA <=> Acetyl phosphate. Acetyl-CoA + Orthophosphate <=> CoA + Acetyl phosphate (R00230, EC 2.3.1.8). Catalysed by phosphate acetyltransferase: pta (I0D68_04425).
- Oxaloacetate <=> (S)-Malate. (S)-Malate + NAD+ <=> Oxaloacetate + NADH + H+ (R00342, EC 1.1.1.37). Catalysed by malate dehydrogenase: I0D68_04355.
- Phosphoenolpyruvate => Pyruvate. ATP + Pyruvate <=> ADP + Phosphoenolpyruvate (R00200, EC 2.7.1.40). Catalysed by pyruvate kinase: pyk (I0D68_21590), pyk (I0D68_21740).
- Acetyl phosphate => Acetate. Acetyl phosphate + H2O <=> Acetate + Orthophosphate (R00317, EC 3.6.1.7). Catalysed by acylphosphatase: I0D68_16575.
- Acetate <=> Acetyl-CoA. ATP + Acetate + CoA <=> ADP + Acetyl-CoA + Orthophosphate (R00229, EC 6.2.1.13). Catalysed by acetate---CoA ligase (ADP-forming): I0D68_04140.
- Acetate <=> Acetyl adenylate. ATP + Acetate <=> Diphosphate + Acetyl adenylate (R00316, EC 6.2.1.1). Catalysed by acetyl-CoA synthetase: I0D68_20355.
- Acetyl adenylate <=> Acetyl-CoA. Acetyl adenylate + CoA <=> AMP + Acetyl-CoA (R00236, EC 6.2.1.1). Catalysed by acetyl-CoA synthetase: I0D68_20355.
- Acetyl-CoA => Acetoacetyl-CoA. 2 Acetyl-CoA <=> CoA + Acetoacetyl-CoA (R00238, EC 2.3.1.9). Catalysed by acetyl-CoA C-acetyltransferase: I0D68_15225.
- Acetyl-CoA => (S)-Malate. (S)-Malate + CoA <=> Acetyl-CoA + H2O + Glyoxylate (R00472, EC 2.3.3.9). Catalysed by malate synthase: I0D68_08730.
- Pyruvate => Oxaloacetate. ATP + Pyruvate + HCO3- <=> ADP + Orthophosphate + Oxaloacetate (R00344, EC 6.4.1.1). Catalysed by pyruvate carboxylase subunit B: oadA (I0D68_09175).
- Acetyl-CoA => Malonyl-CoA. ATP + Acetyl-CoA + HCO3- <=> ADP + Orthophosphate + Malonyl-CoA (R00742, EC 6.4.1.2). Catalysed by acetyl-CoA carboxylase, biotin carboxylase subunit: accC (I0D68_06690); acetyl-CoA carboxylase carboxyl transferase subunit alpha: I0D68_15935; acetyl-CoA carboxylase carboxyl transferase subunit beta: I0D68_18340.
- Oxaloacetate <=> Phosphoenolpyruvate. ATP + Oxaloacetate <=> ADP + Phosphoenolpyruvate + CO2 (R00341, EC 4.1.1.49). Catalysed by phosphoenolpyruvate carboxykinase (ATP): I0D68_08040.
- Phosphoenolpyruvate => Pyruvate. Nucleoside triphosphate + Pyruvate <=> NDP + Phosphoenolpyruvate (R02320, EC 2.7.1.40). Catalysed by pyruvate kinase: pyk.
- Oxaloacetate => Pyruvate. Oxaloacetate + 2 Sodium cation <=> Pyruvate + CO2 + 2 Sodium cation (R12212, EC 7.2.4.2). Catalysed by oxaloacetate decarboxylase (Na+ extruding) subunit alpha: oadA (I0D68_17605); carboxybiotin decarboxylase: I0D68_17610.
- (S)-Malate <=> Fumarate. (S)-Malate <=> Fumarate + H2O (R01082, EC 4.2.1.2). Catalysed by fumarate hydratase, class I: I0D68_04605.
- (S)-Malate <=> Oxaloacetate. (S)-Malate + FAD <=> Oxaloacetate + FADH2 (R01257, EC 1.1.5.4). Catalysed by malate dehydrogenase (quinone): mqo (I0D68_04560).
- (S)-Lactate => Pyruvate. (S)-Lactate + 2 Ferricytochrome c <=> Pyruvate + 2 Ferrocytochrome c + 2 H+ (R00196, EC 1.1.2.3). Catalysed by L-lactate dehydrogenase (cytochrome): lldD (I0D68_06040).
- Acetaldehyde <=> Acetyl-CoA. Acetaldehyde + CoA + NAD+ <=> Acetyl-CoA + NADH + H+ (R00228, EC 1.2.1.10). Catalysed by acetaldehyde dehydrogenase: I0D68_15110.
- (R)-S-Lactoylglutathione => (R)-Lactate. (R)-S-Lactoylglutathione + H2O <=> Glutathione + (R)-Lactate (R01736, EC 3.1.2.6). Catalysed by hydroxyacylglutathione hydrolase: gloB (I0D68_19350).
- (R)-Lactaldehyde <=> Methylglyoxal. (R)-Lactaldehyde + NAD+ <=> Methylglyoxal + NADH + H+ (R02527, EC 1.1.1.79). Catalysed by glyoxylate/hydroxypyruvate reductase: I0D68_04000.
- (R)-S-Lactoylglutathione <=> Methylglyoxal. (R)-S-Lactoylglutathione <=> Glutathione + Methylglyoxal (R02530, EC 4.4.1.5). Catalysed by lactoylglutathione lyase: gloA (I0D68_02730).
